Organism: Secale cereale
Source: MapMan bin assignment (PLAZA 5.0)

Genes assigned to this bin (2):
- GWHGASIY031062
- GWHGASIY040843

MapMan bin: Carbohydrate metabolism > nucleotide sugar biosynthesis > UDP-L-arabinose biosynthesis > salvage biosynthesis > L-arabinose kinase
Identifier: 3.13.7.2.1
Parent bin: Carbohydrate metabolism > nucleotide sugar biosynthesis > UDP-L-arabinose biosynthesis > salvage biosynthesis
